Amino acid metabolism > degradation > proline > proline dehydrogenase
Eragrostis curvula, MapMan bin assignment (PLAZA 5.0)

Identifier: 4.2.3.1
Parent bin: Amino acid metabolism > degradation > proline

Genes assigned to this bin (2):
- EJB05_23475
- EJB05_52921
